A KEGG organism pathway
Organism: Affinirhizobium gouqiense SSA5.23
Derived from the reference map by orthology, which does not show that the pathway is active here.
Only part of this genome's gene assignments is listed here.

Reactions
- 2-C-Methyl-D-erythritol 2,4-cyclodiphosphate => 1-Hydroxy-2-methyl-2-butenyl 4-diphosphate. 2-C-Methyl-D-erythritol 2,4-cyclodiphosphate + 2 Reduced ferredoxin <=> 1-Hydroxy-2-methyl-2-butenyl 4-diphosphate + H2O + 2 Oxidized ferredoxin (R08689, EC 1.17.7.1). Catalysed by (E)-4-hydroxy-3-methylbut-2-enyl-diphosphate synthase: ispG (QTJ18_20745).
- 2-C-Methyl-D-erythritol 2,4-cyclodiphosphate => 1-Hydroxy-2-methyl-2-butenyl 4-diphosphate. 1-Hydroxy-2-methyl-2-butenyl 4-diphosphate + H2O + Oxidized flavodoxin <=> 2-C-Methyl-D-erythritol 2,4-cyclodiphosphate + Reduced flavodoxin (R10859, EC 1.17.7.3). Catalysed by (E)-4-hydroxy-3-methylbut-2-enyl-diphosphate synthase: ispG.

The pathway described above: Terpenoid backbone biosynthesis - Affinirhizobium gouqiense SSA5.23
KEGG pathway agou00900
Class: Metabolism > Metabolism of terpenoids and polyketides
